Pathway: Biosynthesis of various siderophores - Kitasatospora camelliae
KEGG pathway kcm00975
Organism: Kitasatospora camelliae (Prokaryotes > Bacteria > Actinomycetota > Kitasatospora)
Projected from a reference pathway through KEGG orthologs, so not all of it need apply to this organism.
Only part of this genome's gene assignments is listed here.
Class: Metabolism > Biosynthesis of other secondary metabolites

Reactions
O-Phospho-L-serine => N-[(2S)-2-Amino-2-carboxyethyl]-L-glutamate. O-Phospho-L-serine + L-Glutamate <=> N-[(2S)-2-Amino-2-carboxyethyl]-L-glutamate + Orthophosphate (R11705, EC 2.5.1.140). Catalysed by N-(2-amino-2-carboxyethyl)-L-glutamate synthase: sbnA (ABWK59_32060).
Links L-Aspartate 4-semialdehyde and L-2,4-Diaminobutanoate. L-Glutamate + L-Aspartate 4-semialdehyde <=> 2-Oxoglutarate + L-2,4-Diaminobutanoate (R06977, EC 2.6.1.76). Catalysed by diaminobutyrate-2-oxoglutarate transaminase: ABWK59_26810.
